Transferases: acyltransferases (EC 2.3) in the metabolic network seed_Opt171101_1 of Streptococcus pneumoniae (strain ATCC BAA-255 / R6)

- glutathione gamma-glutamylaminopeptidase (rxn00350): L-cysteinylglycine + L-glutamate <=> glutathione + H2O [cytoplasm]. EC 2.3.2.2, 3.4.19.13
- myristoyl-glycerol-3-phosphate O-acyltransferase (rxn10203): tetradecanoyl-CoA + sn-glycerol 3-phosphate => CoA + 1-tetradecanoyl-sn-glycerol 3-phosphate [cytoplasm]. Genes: peg.755. EC 2.3.1.15
- acyl-CoA:sn-glycerol-3-phosphate 1-O-acyltransferase (rxn10204): octadecanoyl-CoA + sn-glycerol 3-phosphate => CoA + 1-octadecanoyl-sn-glycero-3-phosphate [cytoplasm]. Genes: peg.755. EC 2.3.1.15
- 2-methylbutanoyl-CoA:[acyl-carrier-protein] transferase (rxn05358): CoA + 2-methylbutyryl-ACP <=> (2S)-2-methylbutanoyl-CoA + ACP [cytoplasm]. Genes: peg.380. EC 2.3.1.0
- 4-methyl-3-oxo-hexanoyl-ACP:malonyl-[acyl-carrier-protein] C-acyltransferase (decarboxylating) (rxn05359): Malonyl-acyl-carrierprotein- + 2-methylbutyryl-ACP => 4-methyl-3-oxo-hexanoyl-ACP + CO2 + ACP [cytoplasm]. Genes: peg.2118 and peg.377. EC 2.3.1.0
- 4-methyl-hexanoyl-ACP:malonyl-[acyl-carrier-protein] C-acyltransferase (decarboxylating) (rxn05363): Malonyl-acyl-carrierprotein- + 4-methyl-hexanoyl-ACP => 6-methyl-3-oxo-octanoyl-ACP + CO2 + ACP [cytoplasm]. Genes: peg.2118 and peg.377. EC 2.3.1.0
- 6-methyl-octanoyl-ACP:malonyl-[acyl-carrier-protein] C-acyltransferase (decarboxylating) (rxn05367): Malonyl-acyl-carrierprotein- + 6-methyl-octanoyl-ACP => 8-methyl-3-oxo-decanoyl-ACP + CO2 + ACP [cytoplasm]. Genes: peg.2118 and peg.377. EC 2.3.1.0
- 8-methyl-decanoyl-ACP:malonyl-[acyl-carrier-protein] C-acyltransferase (decarboxylating) (rxn05371): Malonyl-acyl-carrierprotein- + 8-methyl-decanoyl-ACP => CO2 + ACP + 10-methyl-3-oxo-dodecanoyl-ACP [cytoplasm]. Genes: peg.2118 and peg.377. EC 2.3.1.0
- 10-methyl-dodecanoyl-ACP:malonyl-[acyl-carrier-protein] C-acyltransferase (decarboxylating) (rxn05375): Malonyl-acyl-carrierprotein- + 10-methyl-dodecanoyl-ACP => CO2 + ACP + 12-methyl-3-oxo-tetra-decanoyl-ACP [cytoplasm]. Genes: peg.2118 and peg.377. EC 2.3.1.0
- 12-methyl-tetra-decanoyl-ACP:malonyl-[acyl-carrier-protein] C-acyltransferase (decarboxylating) (rxn05379): 12-methyl-tetra-decanoyl-ACP + Malonyl-acyl-carrierprotein- => CO2 + ACP + 14-methyl-3-oxo-hexa-decanoyl-ACP [cytoplasm]. Genes: peg.2118 and peg.377. EC 2.3.1.0
- 3-methylbutanoyl-CoA:[acyl-carrier-protein] transferase (rxn05383): 3-methylbutanoyl-CoA + ACP <=> isovaleryl-ACP + CoA [cytoplasm]. Genes: peg.380. EC 2.3.1.0
- 3-methylbutanoyl-ACP:malonyl-[acyl-carrier-protein] C-acyltransferase (decarboxylating) (rxn05384): isovaleryl-ACP + Malonyl-acyl-carrierprotein- => 5-methyl-3-oxo-hexanoyl-ACP + CO2 + ACP [cytoplasm]. Genes: peg.2118 and peg.377. EC 2.3.1.0
- 5-methyl-hexanoyl-ACP:malonyl-[acyl-carrier-protein] C-acyltransferase (decarboxylating) (rxn05388): Malonyl-acyl-carrierprotein- + 5-methyl-hexanoyl-ACP => 7-methyl-3-oxo-octanoyl-ACP + CO2 + ACP [cytoplasm]. Genes: peg.2118 and peg.377. EC 2.3.1.0
- 7-methyl-octanoyl-ACP:malonyl-[acyl-carrier-protein] C-acyltransferase (decarboxylating) (rxn05392): Malonyl-acyl-carrierprotein- + 7-methyl-octanoyl-ACP => 9-methyl-3-oxo-decanoyl-ACP + CO2 + ACP [cytoplasm]. Genes: peg.2118 and peg.377. EC 2.3.1.0
- 9-methyl-decanoyl-ACP:malonyl-[acyl-carrier-protein] C-acyltransferase (decarboxylating) (rxn05396): Malonyl-acyl-carrierprotein- + 9-methyl-decanoyl-ACP => CO2 + ACP + 11-methyl-3-oxo-dodecanoyl-ACP [cytoplasm]. Genes: peg.2118 and peg.377. EC 2.3.1.0
- 11-methyl-dodecanoyl-ACP:malonyl-[acyl-carrier-protein] C-acyltransferase (decarboxylating) (rxn05400): Malonyl-acyl-carrierprotein- + 11-methyl-dodecanoyl-ACP => CO2 + ACP + 13-methyl-3-oxo-tetra-decanoyl-ACP [cytoplasm]. Genes: peg.2118 and peg.377. EC 2.3.1.0
- 13-methyl-tetra-decanoyl-ACP:malonyl-[acyl-carrier-protein] C-acyltransferase (decarboxylating) (rxn05404): 13-methyl-tetra-decanoyl-ACP + Malonyl-acyl-carrierprotein- => CO2 + ACP + 15-methyl-3-oxo-hexa-decanoyl-ACP [cytoplasm]. Genes: peg.2118 and peg.377. EC 2.3.1.0
- 2-methylpropionyl-CoA:[acyl-carrier-protein] transferase (rxn05408): 2-methylpropanoyl-CoA + ACP <=> isobutyryl-ACP + CoA [cytoplasm]. Genes: peg.380. EC 2.3.1.0
- 2-methylpropionyl-ACP:malonyl-[acyl-carrier-protein] C-acyltransferase (decarboxylating) (rxn05409): isobutyryl-ACP + Malonyl-acyl-carrierprotein- => 4-methyl-3-oxo-pentanoyl-ACP + CO2 + ACP [cytoplasm]. Genes: peg.2118 and peg.377. EC 2.3.1.0
- 4-methyl-pentanoyl-ACP:malonyl-[acyl-carrier-protein] C-acyltransferase (decarboxylating) (rxn05413): Malonyl-acyl-carrierprotein- + 4-methyl-pentanoyl-ACP => 6-methyl-3-oxo-heptanoyl-ACP + CO2 + ACP [cytoplasm]. Genes: peg.2118 and peg.377. EC 2.3.1.0
- 6-methyl-heptanoyl-ACP:malonyl-[acyl-carrier-protein] C-acyltransferase (decarboxylating) (rxn05417): Malonyl-acyl-carrierprotein- + 6-methyl-heptanoyl-ACP => 8-methyl-3-oxo-nonanoyl-ACP + CO2 + ACP [cytoplasm]. Genes: peg.2118 and peg.377. EC 2.3.1.0
- 8-methyl-nonanoyl-ACP:malonyl-[acyl-carrier-protein] C-acyltransferase (decarboxylating) (rxn05421): Malonyl-acyl-carrierprotein- + 8-methyl-nonanoyl-ACP => CO2 + ACP + 10-methyl-3-oxo-undecanoyl-ACP [cytoplasm]. Genes: peg.2118 and peg.377. EC 2.3.1.0
- 10-methyl-undecanoyl-ACP:malonyl-[acyl-carrier-protein] C-acyltransferase (decarboxylating) (rxn05425): Malonyl-acyl-carrierprotein- + 10-methyl-undecanoyl-ACP => CO2 + ACP + 12-methyl-3-oxo-tridecanoyl-ACP [cytoplasm]. Genes: peg.2118 and peg.377. EC 2.3.1.0
- 12-methyl-tridecanoyl-ACP:malonyl-[acyl-carrier-protein] C-acyltransferase (decarboxylating) (rxn05429): 12-methyl-tridecanoyl-ACP + Malonyl-acyl-carrierprotein- => CO2 + ACP + 14-methyl-3-oxo-pentadecanoyl-ACP [cytoplasm]. Genes: peg.2118 and peg.377. EC 2.3.1.0
- 12-methyl-tetra-decanoyl-ACP:[acyl-carrier-protein] transferase (rxn05451): CoA + 12-methyl-tetra-decanoyl-ACP <=> fa4coa + ACP [cytoplasm]. Genes: peg.380. EC 2.3.1.0
- 14-methyl-hexa-decanoyl-ACP:[acyl-carrier-protein] transferase (rxn05452): CoA + 14-methyl-hexa-decanoyl-ACP <=> fa12coa + ACP [cytoplasm]. Genes: peg.380. EC 2.3.1.0
- 13-methyl-tetra-decanoyl-ACP:[acyl-carrier-protein] transferase (rxn05453): CoA + 13-methyl-tetra-decanoyl-ACP <=> fa3coa + ACP [cytoplasm]. Genes: peg.380. EC 2.3.1.0
- 15-methyl-hexa-decanoyl-ACP:[acyl-carrier-protein] transferase (rxn05454): CoA + 15-methyl-hexa-decanoyl-ACP <=> fa11coa + ACP [cytoplasm]. Genes: peg.380. EC 2.3.1.0
- 12-methyl-tridecanoyl-ACP:[acyl-carrier-protein] transferase (rxn05455): CoA + 12-methyl-tridecanoyl-ACP <=> fa1coa + ACP [cytoplasm]. Genes: peg.380. EC 2.3.1.0
- 14-methyl-pentadecanoyl-ACP:[acyl-carrier-protein] transferase (rxn05456): CoA + 14-methyl-pentadecanoyl-ACP <=> fa6coa + ACP [cytoplasm]. Genes: peg.380. EC 2.3.1.0
- stearyl-ACP:[acyl-carrier-protein] transferase (rxn05459): octadecanoyl-CoA + ACP <=> CoA + Octodecanoyl-ACP [cytoplasm]. Genes: peg.380. EC 2.3.1.3
- 3-Oxooctodecanoyl-ACP:malonyl-[acyl-carrier-protein] C-acyltransferase (decarboxylating) (rxn05460): palmitoyl-[acyl-carrier protein] + Malonyl-acyl-carrierprotein- => 3-Oxooctodecanoyl-ACP + CO2 + ACP [cytoplasm]. Genes: peg.2118 and peg.377. EC 2.3.1.0
- 1-tetradecanoyl-sn-glycerol 3-phosphate O-acyltransferase (n-C12:0) (rxn08083): 1-dodecanoyl-sn-glycerol 3-phosphate + Dodecanoyl-ACP => ACP + 1,2-didodecanoyl-sn-glycerol 3-phosphate [cytoplasm]. Genes: peg.2198. EC 2.3.1.51
- 1-tetradec-7-enoyl-sn-glycerol 3-phosphate O-acyltransferase (n-C14:1) (rxn08085): (Z)-tetradec-7-enoyl-[acyl-carrier protein] + 1-(7Z-tetradecenoyl)-sn-glycero-3-phosphate(2-) => ACP + 1,2-ditetradec-7-enoyl-sn-glycerol 3-phosphate [cytoplasm]. Genes: peg.2198. EC 2.3.1.51
- 1-hexadecanoyl-sn-glycerol 3-phosphate O-acyltransferase (n-C16:0) (rxn08086): O-(S-hexadecanoylpantetheine-4'-phosphoryl)-L-serine residue + 1-hexadecanoyl-sn-glycerol 3-phosphate => 1,2-dihexadecanoyl-sn-glycerol 3-phosphate + ACP [cytoplasm]. Genes: peg.2198. EC 2.3.1.51
- 1-hexadec-7-enoyl-sn-glycerol 3-phosphate O-acyltransferase (n-C16:1) (rxn08087): Hexadecenoyl-ACP + 1-hexadec-9-enoyl-sn-glycerol 3-phosphate => ACP + 1,2-dihexadec-9-enoyl-sn-glycerol 3-phosphate [cytoplasm]. Genes: peg.2198. EC 2.3.1.51
- 1-octadecanoyl-sn-glycerol 3-phosphate O-acyltransferase (n-C18:0) (rxn08088): Octadecanoyl-ACP + 1-octadecanoyl-sn-glycero-3-phosphate => 1,2-dioctadecanoyl-sn-glycerol 3-phosphate + ACP [cytoplasm]. Genes: peg.2198. EC 2.3.1.51
- 1-octadec-7-enoyl-sn-glycerol 3-phosphate O-acyltransferase (n-C18:1) (rxn08089): Oleoyl-[acyl-carrier protein] + 1-octadec-11-enoyl-sn-glycerol 3-phosphate => ACP + 1,2-dioctadec-11-enoyl-sn-glycerol 3-phosphate [cytoplasm]. Genes: peg.2198. EC 2.3.1.51
- glycerol-3-phosphate acyltransferase (C12:0) (rxn08546): sn-glycerol 3-phosphate + Dodecanoyl-ACP => 1-dodecanoyl-sn-glycerol 3-phosphate + ACP [cytoplasm]. Genes: peg.755. EC 2.3.1.15
- glycerol-3-phosphate acyltransferase (C14:1) (rxn08548): sn-glycerol 3-phosphate + (Z)-tetradec-7-enoyl-[acyl-carrier protein] => ACP + 1-(7Z-tetradecenoyl)-sn-glycero-3-phosphate(2-) [cytoplasm]. Genes: peg.755. EC 2.3.1.15
- glycerol-3-phosphate acyltransferase (C16:0) (rxn08549): sn-glycerol 3-phosphate + O-(S-hexadecanoylpantetheine-4'-phosphoryl)-L-serine residue => 1-hexadecanoyl-sn-glycerol 3-phosphate + ACP [cytoplasm]. Genes: peg.755. EC 2.3.1.15
- glycerol-3-phosphate acyltransferase (C16:1) (rxn08550): sn-glycerol 3-phosphate + Hexadecenoyl-ACP => ACP + 1-hexadec-9-enoyl-sn-glycerol 3-phosphate [cytoplasm]. Genes: peg.755. EC 2.3.1.15
- glycerol-3-phosphate acyltransferase (C18:0) (rxn08551): sn-glycerol 3-phosphate + Octadecanoyl-ACP => 1-octadecanoyl-sn-glycero-3-phosphate + ACP [cytoplasm]. Genes: peg.755. EC 2.3.1.15
- glycerol-3-phosphate acyltransferase (C18:1) (rxn08552): sn-glycerol 3-phosphate + Oleoyl-[acyl-carrier protein] => 1-octadec-11-enoyl-sn-glycerol 3-phosphate + ACP [cytoplasm]. Genes: peg.755. EC 2.3.1.15
- isoheptadecanoyl-glycerol-3-phosphate O-acyltransferase (rxn10205): sn-glycerol 3-phosphate + fa11coa => CoA + 1-isoheptadecanoyl-sn-glycerol 3-phosphate [cytoplasm]. Genes: peg.755. EC 2.3.1.15
- anteisoheptadecanoyl-glycerol-3-phosphate O-acyltransferase (rxn10206): sn-glycerol 3-phosphate + fa12coa => CoA + 1-anteisoheptadecanoyl-sn-glycerol 3-phosphate [cytoplasm]. Genes: peg.755. EC 2.3.1.15
- isotetradecanoyl-glycerol-3-phosphate O-acyltransferase (rxn10207): sn-glycerol 3-phosphate + fa1coa => CoA + 1-isotetradecanoyl-sn-glycerol 3-phosphate [cytoplasm]. Genes: peg.755. EC 2.3.1.15
- isopentadecanoyl-glycerol-3-phosphate O-acyltransferase (rxn10208): sn-glycerol 3-phosphate + fa3coa => CoA + 1-isopentadecanoyl-sn-glycerol 3-phosphate [cytoplasm]. Genes: peg.755. EC 2.3.1.15
- anteisopentadecanoyl-glycerol-3-phosphate O-acyltransferase (rxn10209): sn-glycerol 3-phosphate + fa4coa => CoA + 1-anteisopentadecanoyl-sn-glycerol 3-phosphate [cytoplasm]. Genes: peg.755. EC 2.3.1.15
- isohexadecanoyl-glycerol-3-phosphate O-acyltransferase (rxn10210): sn-glycerol 3-phosphate + fa6coa => CoA + 1-isohexadecanoyl-sn-glycerol 3-phosphate [cytoplasm]. Genes: peg.755. EC 2.3.1.15
- palmitoyl-1-acylglycerol-3-phosphate O-acyltransferase (rxn10211): hexadecanoyl-CoA + 1-hexadecanoyl-sn-glycerol 3-phosphate => CoA + 1,2-dihexadecanoyl-sn-glycerol 3-phosphate [cytoplasm]. Genes: peg.2198. EC 2.3.1.51
- stearoyl-1-acylglycerol-3-phosphate O-acyltransferase (rxn10213): octadecanoyl-CoA + 1-octadecanoyl-sn-glycero-3-phosphate => CoA + 1,2-dioctadecanoyl-sn-glycerol 3-phosphate [cytoplasm]. Genes: peg.2198. EC 2.3.1.51
- isoheptadecanoyl-1-acylglycerol-3-phosphate O-acyltransferase (rxn10214): fa11coa + 1-isoheptadecanoyl-sn-glycerol 3-phosphate => CoA + 1,2-diisoheptadecanoyl-sn-glycerol 3-phosphate [cytoplasm]. Genes: peg.2198. EC 2.3.1.51
- anteisoheptadecanoyl-1-acylglycerol-3-phosphate O-acyltransferase (rxn10215): fa12coa + 1-anteisoheptadecanoyl-sn-glycerol 3-phosphate => CoA + 1,2-dianteisoheptadecanoyl-sn-glycerol 3-phosphate [cytoplasm]. Genes: peg.2198. EC 2.3.1.51
- isotetradecanoyl-1-acylglycerol-3-phosphate O-acyltransferase (rxn10216): fa1coa + 1-isotetradecanoyl-sn-glycerol 3-phosphate => CoA + 1,2-diisotetradecanoyl-sn-glycerol 3-phosphate [cytoplasm]. Genes: peg.2198. EC 2.3.1.51
- isopentadecanoyl-1-acylglycerol-3-phosphate O-acyltransferase (rxn10217): fa3coa + 1-isopentadecanoyl-sn-glycerol 3-phosphate => CoA + 1,2-diisopentadecanoyl-sn-glycerol 3-phosphate [cytoplasm]. Genes: peg.2198. EC 2.3.1.51
- anteisopentadecanoyl-1-acylglycerol-3-phosphate O-acyltransferase (rxn10218): fa4coa + 1-anteisopentadecanoyl-sn-glycerol 3-phosphate => CoA + 1,2-dianteisopentadecanoyl-sn-glycerol 3-phosphate [cytoplasm]. Genes: peg.2198. EC 2.3.1.51
- isohexadecanoyl-1-acylglycerol-3-phosphate O-acyltransferase (rxn10219): fa6coa + 1-isohexadecanoyl-sn-glycerol 3-phosphate => CoA + 1,2-diisohexadecanoyl-sn-glycerol 3-phosphate [cytoplasm]. Genes: peg.2198. EC 2.3.1.51
- acetyl-CoA:acetoacetyl-CoA C-acetyltransferase (thioester-hydrolysing, carboxymethyl-forming) (rxn01454): acetoacetyl-CoA + acetyl-CoA + H2O => (3S)-3-hydroxy-3-methylglutaryl-CoA + CoA + H(+) [cytoplasm]. Genes: peg.2226. EC 2.3.3.10
- Acyl-[acyl-carrier-protein]:malonyl-[acyl-carrier-protein] C-acyltransferase (decarboxylating) (rxn05347): Acetyl-ACP + Malonyl-acyl-carrierprotein- => CO2 + acetoacetyl-[acp] + ACP [cytoplasm]. Genes: peg.2118 and peg.377. EC 2.3.1.179, 2.3.1.180, 2.3.1.41, 2.3.1.85
- Malonyl-CoA:[acyl-carrier-protein] S-malonyltransferase (rxn05465): malonyl-CoA + ACP <=> CoA + Malonyl-acyl-carrierprotein- [cytoplasm]. Genes: peg.380. EC 2.3.1.39, 2.3.1.85, 2.3.1.86
- dodecanoyl-[acyl-carrier-protein]:malonyl-[acyl-carrier-protein] C-acyltransferase (decarboxylating) (rxn05345): Dodecanoyl-ACP + Malonyl-acyl-carrierprotein- => CO2 + 3-oxotetradecanoyl-acp + ACP [cytoplasm]. Genes: peg.2118 and peg.377. EC 2.3.1.179, 2.3.1.180, 2.3.1.41, 2.3.1.85
- butyryl-[acyl-carrier protein]:malonyl-[acyl-carrier-protein] C-acyltransferase (decarboxylating) (rxn05346): Butyryl-ACP + Malonyl-acyl-carrierprotein- => CO2 + 3-Oxohexanoyl-[acp] + ACP [cytoplasm]. Genes: peg.2118 and peg.377. EC 2.3.1.179, 2.3.1.180, 2.3.1.41, 2.3.1.85
- hexanoyl-[acyl-carrier protein]:malonyl-[acyl-carrier-protein] C-acyltransferase (decarboxylating) (rxn05350): Hexanoyl-ACP + Malonyl-acyl-carrierprotein- => CO2 + 3-oxooctanoyl-acp + ACP [cytoplasm]. Genes: peg.2118 and peg.377. EC 2.3.1.179, 2.3.1.180, 2.3.1.41, 2.3.1.85
- Octanoyl-[acyl-carrier protein]:malonyl-[acyl-carrier-protein] C-acyltransferase (decarboxylating) (rxn05343): Octanoyl-ACP + Malonyl-acyl-carrierprotein- => CO2 + 3-oxodecanoyl-acp + ACP [cytoplasm]. Genes: peg.2118 and peg.377. EC 2.3.1.179, 2.3.1.180, 2.3.1.41, 2.3.1.85
- Decanoyl-[acyl-carrier protein]:malonyl-[acyl-carrier-protein] C-acyltransferase (decarboxylating) (rxn05348): Decanoyl-ACP + Malonyl-acyl-carrierprotein- => CO2 + 3-oxododecanoyl-acp + ACP [cytoplasm]. Genes: peg.2118 and peg.377. EC 2.3.1.179, 2.3.1.180, 2.3.1.41, 2.3.1.85
- Tetradecanoyl-[acyl-carrier protein]:malonyl-[acyl-carrier-protein] C-acyltransferase (decarboxylating) (rxn05344): myristoyl-[acyl-carrier protein] + Malonyl-acyl-carrierprotein- => CO2 + 3-oxohexadecanoyl-acp + ACP [cytoplasm]. Genes: peg.2118 and peg.377. EC 2.3.1.179, 2.3.1.180, 2.3.1.41, 2.3.1.85
- acetyl-CoA:acetoin O-acetyltransferase (rxn09953): acetyl-CoA + NADH + H(+) + acetaldehyde <=> ACTN + CoA + NAD(+) [cytoplasm]. Genes: peg.1048 and peg.1050 and peg.1051 and peg.2261. EC 2.3.1.190
- glycerol-3-phosphate acyltransferase (C14:0) (rxn08547): sn-glycerol 3-phosphate + myristoyl-[acyl-carrier protein] => 1-tetradecanoyl-sn-glycerol 3-phosphate + ACP [cytoplasm]. Genes: peg.755. EC 2.3.1.15
- myristoyl-1-acylglycerol-3-phosphate O-acyltransferase (rxn10212): tetradecanoyl-CoA + 1-tetradecanoyl-sn-glycerol 3-phosphate => CoA + 1,2-ditetradecanoyl-sn-glycerol 3-phosphate [cytoplasm]. Genes: peg.2198. EC 2.3.1.51
- 1-tetradecanoyl-sn-glycerol 3-phosphate O-acyltransferase (n-C14:0) (rxn08084): 1-tetradecanoyl-sn-glycerol 3-phosphate + myristoyl-[acyl-carrier protein] => 1,2-ditetradecanoyl-sn-glycerol 3-phosphate + ACP [cytoplasm]. Genes: peg.2198. EC 2.3.1.51
- glycerol-3-phosphate: acyl-coa acyltransferase (16:0) (rxn10202): hexadecanoyl-CoA + sn-glycerol 3-phosphate => CoA + 1-hexadecanoyl-sn-glycerol 3-phosphate [cytoplasm]. Genes: peg.755. EC 2.3.1.15
- (3R)-3-Hydroxybutanoyl-[acyl-carrier-protein] hydro-lyase (rxn05333): (R)-3-Hydroxydecanoyl-[acyl-carrier protein] <=> trans-Dec-2-enoyl-[acp] + H2O [cytoplasm]. Genes: peg.384. EC 2.3.1.85, 2.3.1.86
- (3R)-3-Hydroxybutanoyl-[acyl-carrier-protein] hydro-lyase (rxn05331): trans-Dodec-2-enoyl-[acp] + H2O <=> D-3-Hydroxydodecanoyl-[acp] [cytoplasm]. Genes: peg.384. EC 2.3.1.85, 2.3.1.86, 4.2.1.59
- (3R)-3-Hydroxypalmitoyl-[acyl-carrier-protein] hydro-lyase (rxn05335): (3R)-3-Hydroxytetradecanoyl-[acyl-carrier protein] <=> (2E)-Tetradecenoyl-[acp] + H2O [cytoplasm]. Genes: peg.384. EC 2.3.1.85, 2.3.1.86, 4.2.1.59
- (3R)-3-Hydroxypalmitoyl-[acyl-carrier-protein] hydro-lyase (rxn05332): trans-Hexadec-2-enoyl-[acp] + H2O <=> (3R)-3-Hydroxypalmitoyl-[acyl-carrier protein] [cytoplasm]. Genes: peg.384. EC 2.3.1.85, 2.3.1.86, 4.2.1.59
- (3R)-3-Hydroxybutanoyl-[acyl-carrier-protein] hydro-lyase (rxn05329): trans-but-2-enoyl-[acp] + H2O <=> (3R)-3-Hydroxybutanoyl-[acyl-carrier protein] [cytoplasm]. Genes: peg.384. EC 2.3.1.85, 2.3.1.86, 4.2.1.59
- (3R)-3-Hydroxybutanoyl-[acyl-carrier-protein] hydro-lyase (rxn05330): (2E)-Hexenoyl-[acp] + H2O <=> D-3-Hydroxyhexanoyl-[acp] [cytoplasm]. Genes: peg.384. EC 2.3.1.85, 2.3.1.86, 4.2.1.59
- (3R)-3-Hydroxybutanoyl-[acyl-carrier-protein] hydro-lyase (rxn05334): (3R)-3-Hydroxyoctanoyl-[acyl-carrier protein] <=> (2E)-Octenoyl-[acp] + H2O [cytoplasm]. Genes: peg.384. EC 2.3.1.85, 2.3.1.86, 4.2.1.59
- (3R)-3-Hydroxydecanoyl-[acyl-carrier-protein]:NADP+ oxidoreductase (rxn05338): NADP(+) + (R)-3-Hydroxydecanoyl-[acyl-carrier protein] <=> NADPH + 3-oxodecanoyl-acp [cytoplasm]. Genes: peg.381. EC 2.3.1.85, 2.3.1.86, 1.1.1.100
- (3R)-3-Hydroxydodecanoyl-[acyl-carrier-protein]:NADP+ oxidoreductase (rxn05340): NADP(+) + D-3-Hydroxydodecanoyl-[acp] <=> NADPH + 3-oxododecanoyl-acp [cytoplasm]. Genes: peg.381. EC 2.3.1.85, 2.3.1.86, 1.1.1.100
- (3R)-3-Hydroxytetradecanoyl-[acyl-carrier-protein]:NADP+ oxidoreductase (rxn05342): NADP(+) + (3R)-3-Hydroxytetradecanoyl-[acyl-carrier protein] <=> NADPH + 3-oxotetradecanoyl-acp [cytoplasm]. Genes: peg.381. EC 2.3.1.85, 2.3.1.86, 1.1.1.100
- (3R)-3-Hydroxypalmitoyl-[acyl-carrier-protein]:NADP+ oxidoreductase (rxn05336): NADP(+) + (3R)-3-Hydroxypalmitoyl-[acyl-carrier protein] <=> NADPH + 3-oxohexadecanoyl-acp [cytoplasm]. Genes: peg.381. EC 2.3.1.85, 2.3.1.86, 1.1.1.100
- (3R)-3-Hydroxybutanoyl-[acyl-carrier protein]:NADP+ oxidoreductase (rxn05339): NADP(+) + (3R)-3-Hydroxybutanoyl-[acyl-carrier protein] <=> NADPH + acetoacetyl-[acp] [cytoplasm]. Genes: peg.381. EC 2.3.1.85, 2.3.1.86, 1.1.1.100
- (3R)-3-Hydroxyhexanoyl-[acyl-carrier-protein]:NADP+ oxidoreductase (rxn05337): NADP(+) + D-3-Hydroxyhexanoyl-[acp] <=> NADPH + 3-Oxohexanoyl-[acp] [cytoplasm]. Genes: peg.381. EC 2.3.1.85, 2.3.1.86, 1.1.1.100
- (3R)-3-Hydroxyoctanoyl-[acyl-carrier-protein]:NADP+ oxidoreductase (rxn05341): NADP(+) + (3R)-3-Hydroxyoctanoyl-[acyl-carrier protein] <=> NADPH + 3-oxooctanoyl-acp [cytoplasm]. Genes: peg.381. EC 2.3.1.85, 2.3.1.86, 1.1.1.100
- acetyl-CoA:[acyl-carrier-protein] S-acetyltransferase (rxn05349): acetyl-CoA + ACP <=> CoA + Acetyl-ACP [cytoplasm]. Genes: peg.2118 and peg.377. EC 2.3.1.179, 2.3.1.180, 2.3.1.38, 2.3.1.85
- Acetyl-CoA:D-glucosamine-1-phosphate N-acetyltransferase (rxn03638): acetyl-CoA + alpha-D-glucosamine 1-phosphate => CoA + N-acetyl-D-mannosamine 1-phosphate + H(+) [cytoplasm]. Genes: peg.2067. EC 2.3.1.157
- Succinyl-CoA:L-homoserine O-succinyltransferase (rxn01304): succinyl-CoA + L-homoserine => CoA + O-succinyl-L-homoserine [cytoplasm]. Genes: peg.1433. EC 2.3.1.46
- acetyl-CoA:3-methyl-2-oxobutanoate C-acetyltransferase (thioester-hydrolysing, carboxymethyl-forming) (rxn00902): acetyl-CoA + 3-methyl-2-oxobutanoate + H2O => CoA + H(+) + (2S)-2-isopropylmalate [cytoplasm]. Genes: peg.1135 and peg.1136. EC 2.3.3.13
- propanoyl-CoA:formate C-propanoyltransferase (rxn04794): propanoyl-CoA + formate <=> CoA + 2-oxobutanoate [cytoplasm]. Genes: peg.415 or peg.2095. EC 2.3.1.54
- propanoyl-CoA:phosphate propanoyltransferase (rxn00670): propanoyl-CoA + phosphate <=> CoA + propanoyl phosphate [cytoplasm]. Genes: peg.1007. EC 2.3.1.8, 2.3.1.222
- Acetyl-CoA:formate C-acetyltransferase (rxn00157): acetyl-CoA + formate <=> CoA + pyruvate [cytoplasm]. Genes: peg.415 or peg.2095. EC 2.3.1.54
- acetyl-CoA:phosphate acetyltransferase (rxn00173): acetyl-CoA + phosphate <=> CoA + acetyl phosphate [cytoplasm]. Genes: peg.1007. EC 2.3.1.8
- acetyl-CoA:L-serine O-acetyltransferase (rxn00423): acetyl-CoA + L-serine => CoA + O-acetyl-L-serine [cytoplasm]. Genes: peg.517. EC 2.3.1.30
- acetyl-CoA:enzyme N6-(dihydrolipoyl)lysine S-acetyltransferase (rxn01871): acetyl-CoA + (R)-dihydrolipoamide <=> CoA + (R)-S(6)-acetyldihydrolipoamide [cytoplasm]. Genes: peg.2261. EC 2.3.1.12
- Acetyl-CoA:acetyl-CoA C-acetyltransferase (rxn00178): acetoacetyl-CoA + CoA <=> 2 acetyl-CoA [cytoplasm]. EC 2.3.1.9, 2.3.1.16
- Acetyl-CoA:L-2,3,4,5-tetrahydrodipicolinate N2-acetyltransferase (rxn03030): acetyl-CoA + (S)-2,3,4,5-tetrahydrodipicolinate + H2O <=> CoA + L-2-acetamido-6-oxoheptanedioate [cytoplasm]. Genes: peg.1904. EC 2.3.1.89
